DTTP biosynthesis in Bacillus smithii 7_3_47FAA

Class: Pyrimidine metabolism. Proteins placed by automatic annotation (unreviewed entries).

Member: thymidylate synthase (EC 2.1.1.45). Genes: thyA (HMPREF1015_03019, G9QNM3)
  dUMP + (6R)-5,10-methylene-5,6,7,8-tetrahydrofolate = 7,8-dihydrofolate + dTMP [RHEA:12104]
